Quorum sensing - Caminibacter mediatlanticus
KEGG pathway cmed02024
Organism: Caminibacter mediatlanticus (Prokaryotes > Bacteria > Campylobacterota > Caminibacter)
The steps and any description are KEGG's general ones. This genome's genes are matched to them by orthology.
Class: Cellular Processes > Cellular community - prokaryotes

## Interactions and regulation (reference wiring, genes placed by orthology)
- Key: -> activation, -| inhibition, => induced expression, =| repressed expression, --- binding, -+- dissociation, ..> indirect effect, -/- lost interaction, ... state change.
- luxS is linked to R-THMF (relation type not given)

## Genes
- luxS (FE773_03165): S-ribosylhomocysteine lyase [K07173; EC 4.4.1.21]
- FE773_06310: anthranilate synthase component I family protein [K01657; EC 4.1.3.27]
- FE773_04925: aminodeoxychorismate/anthranilate synthase component II [K01658; EC 4.1.3.27]
- FE773_00595: ABC transporter substrate-binding protein [K01999]
- FE773_00585: branched-chain amino acid ABC transporter permease [K01997]
- FE773_00580: branched-chain amino acid ABC transporter permease [K01998]
- FE773_02975: ABC transporter ATP-binding protein [K01995]
- FE773_02980: ABC transporter ATP-binding protein [K01996]
- FE773_08180: fatty acid--CoA ligase [K01897; EC 6.2.1.3]
- ribA (FE773_03380): GTP cyclohydrolase II [K01497; EC 3.5.4.25]
- ribD (FE773_08625): bifunctional diaminohydroxyphosphoribosylaminopyrimidine deaminase/5-amino-6-(5-phosphoribosylamino)uracil reductase RibD [K11752; EC 3.5.4.26, 1.1.1.193]
- yidC (FE773_06710): membrane protein insertase YidC [K03217]
- secE (FE773_00085): preprotein translocase subunit SecE [K03073]
- secG (FE773_00930): preprotein translocase subunit SecG [K03075]
- secY (FE773_02015): preprotein translocase subunit SecY [K03076]
- yajC (FE773_02280): preprotein translocase subunit YajC [K03210]
- secA (FE773_05980): preprotein translocase subunit SecA [K03070; EC 7.4.2.8]
- ftsY (FE773_08595): signal recognition particle-docking protein FtsY [K03110]
- FE773_08270: signal recognition particle protein [K03106; EC 3.6.5.4]
